Selenocompound metabolism - Kitasatospora cathayae
KEGG pathway kch00450
Organism: Kitasatospora cathayae (Prokaryotes > Bacteria > Actinomycetota > Kitasatospora)
Genes are placed on KEGG's reference pathway by orthology. The organism may not use every step.
Only part of this genome's gene assignments is listed here.
Class: Metabolism > Metabolism of other amino acids

Reactions
* Selenate => Adenylyl selenate. ATP + Selenate <=> Diphosphate + Adenylyl selenate (R04929, EC 2.7.7.4). Catalysed by sulfate adenylyltransferase subunit 2: cysD (O1G21_28820).
* L-Selenocystathionine => Selenohomocysteine. L-Selenocystathionine + H2O <=> Selenohomocysteine + Ammonia + Pyruvate (R04941, EC 4.4.1.13). Catalysed by cysteine-S-conjugate beta-lyase: O1G21_08180.
* Selenohomocysteine => L-Selenomethionine. Selenohomocysteine + 5-Methyltetrahydropteroyltri-L-glutamate <=> L-Selenomethionine + Tetrahydropteroyltri-L-glutamate (R09365, EC 2.1.1.13). Catalysed by 5-methyltetrahydrofolate--homocysteine methyltransferase: metH (O1G21_03970), metH (O1G21_30475).
* L-Selenomethionine => Selenomethionyl-tRNA(Met). ATP + L-Selenomethionine + tRNA(Met) <=> AMP + Diphosphate + Selenomethionyl-tRNA(Met) (R04773, EC 6.1.1.10). Catalysed by methionyl-tRNA synthetase: metG (O1G21_18730).
* Selenate => Selenite. Selenite + H2O + Ferricytochrome c <=> Selenate + Ferrocytochrome c (R07229, EC 1.97.1.9). Catalysed by putative selenate reductase molybdopterin-binding subunit: O1G21_02950.
